Protein biosynthesis > organelle machinery > plastidial ribosome > small ribosomal subunit proteome > component psRPS10
Sorghum bicolor, MapMan bin assignment (PLAZA 5.0)

Identifier: 17.7.2.2.10
Parent bin: Protein biosynthesis > organelle machinery > plastidial ribosome > small ribosomal subunit proteome

Genes assigned to this bin (1):
- Sobic.001G469933
